Phosphotransferase system (PTS) - Providencia heimbachae
KEGG pathway phei02060
Organism: Providencia heimbachae (Prokaryotes > Bacteria > Enterobacteria > Providencia)
Projected from a reference pathway through KEGG orthologs, so not all of it need apply to this organism.
Class: Environmental Information Processing > Membrane transport

[Interactions and regulation (reference wiring, genes placed by orthology)]
ptsI_1 activates ptsH by phosphorylation.
ptsH activates crr, ptsG_3, the complex of ptsG_1/ptsG_2 + crr, NCTC12003_02854 [scrA], the complex of murP + crr, the complex of chbC + chbB + chbA, fruB_2, the complex of manZ_1/manZ_2 + manY_1/manY_2 + manX_2/manX_1 and the complex of ulaA_1/ulaA_2 + ulaC_1/ulaC_2 + ulaA_1/ulaB by phosphorylation.
crr is linked to D-Glucose 6-phosphate (relation type not given).
The complex of manZ_1/manZ_2 + manY_1/manY_2 + manX_2/manX_1 is linked to D-Mannose 6-phosphate (relation type not given).
ptsG_3 is linked to N-Acetyl-D-glucosamine 6-phosphate (relation type not given).
The complex of ptsG_1/ptsG_2 + crr is linked to Maltose 6'-phosphate/D-Glucose 6-phosphate (relation type not given).
NCTC12003_02854 [scrA] is linked to Sucrose 6-phosphate (relation type not given).
crr is linked to Arbutin 6-phosphate/Salicin 6-phosphate/6-Phospho-beta-D-glucosyl-(1,4)-D-glucose (relation type not given).
The complex of murP + crr is linked to N-Acetylmuramic acid 6-phosphate (relation type not given).
crr is linked to alpha,alpha'-Trehalose 6-phosphate (relation type not given).
fruB_2 is linked to D-Mannitol 1-phosphate (relation type not given).
The complex of ulaA_1/ulaA_2 + ulaC_1/ulaC_2 + ulaA_1/ulaB is linked to L-Ascorbate 6-phosphate (relation type not given).
The complex of chbC + chbB + chbA is linked to N,N'-Diacetylchitobiose 6'-phosphate/6-Phospho-beta-D-glucosyl-(1,4)-D-glucose (relation type not given).
ptsI_1 activates fruB_1/ptsH by phosphorylation.
fruB_1/ptsH activates fruA by phosphorylation.
D-Glucose is linked to crr (relation type not given).
D-Mannose is linked to the complex of manZ_1/manZ_2 + manY_1/manY_2 + manX_2/manX_1 (relation type not given).
lacC_1/lacC_2 is linked to beta-D-Fructose 1,6-bisphosphate (relation type not given).
N-Acetyl-D-glucosamine is linked to ptsG_3 (relation type not given).
Maltose/D-Glucose is linked to the complex of ptsG_1/ptsG_2 + crr (relation type not given).
ptsI_2 activates ptsO by phosphorylation.
ptsO activates ptsN by phosphorylation.
Sucrose is linked to NCTC12003_02854 [scrA] (relation type not given).
Arbutin/Salicin/Cellobiose is linked to crr (relation type not given).
Nitrogen is linked to ptsN (relation type not given).
alpha,alpha-Trehalose is linked to crr (relation type not given).
N-Acetylmuramate is linked to the complex of murP + crr (relation type not given).
Mannitol is linked to fruB_2 (relation type not given).
Ascorbate is linked to the complex of ulaA_1/ulaA_2 + ulaC_1/ulaC_2 + ulaA_1/ulaB (relation type not given).
Cellobiose/Chitobiose is linked to the complex of chbC + chbB + chbA (relation type not given).

[Genes]
lacC_1 (NCTC12003_01107): Tagatose-6-phosphate kinase [K00882; EC 2.7.1.56]
lacC_2 (NCTC12003_01636): Tagatose-6-phosphate kinase [K00882; EC 2.7.1.56]
chbA (NCTC12003_03034): N,N'-diacetylchitobiose-specific phosphotransferase enzyme IIA component [K02759; EC 2.7.1.196, 2.7.1.205]
chbB (NCTC12003_03036): N,N'-diacetylchitobiose-specific phosphotransferase enzyme IIB component [K02760; EC 2.7.1.196, 2.7.1.205]
chbC (NCTC12003_03035): PTS system N,N'-diacetylchitobiose-specific EIIC component [K02761]
fruA (NCTC12003_01106): EIIBC-Fru [K02770; EC 2.7.1.202]
crr (NCTC12003_01470): Glucose-specific phosphotransferase enzyme IIA component [K02777; EC 2.7.1.-]
ptsH (NCTC12003_01472): phosphocarrier protein HPr [K02784]
ptsG_1 (NCTC12003_00177): EIICBA-Glc [K02791; EC 2.7.1.199, 2.7.1.208]
ptsG_2 (NCTC12003_00555): EIICBA-Glc [K02791; EC 2.7.1.199, 2.7.1.208]
manX_2 (NCTC12003_03460): EIIAB-Man [K02793; EC 2.7.1.191]
manX_1 (NCTC12003_01845): EIIAB-Man [K02794; EC 2.7.1.191]
manY_1 (NCTC12003_01844): PTS system mannose-specific EIIC component [K02795]
manY_2 (NCTC12003_03462): PTS system mannose-specific EIIC component [K02795]
manZ_1 (NCTC12003_01843): PTS system mannose-specific EIID component [K02796]
manZ_2 (NCTC12003_03463): PTS system mannose-specific EIID component [K02796]
fruB_2 (NCTC12003_01190): Pseudo-HPr [K02798; EC 2.7.1.197]
ptsG_3 (NCTC12003_02956): EIICBA-Glc 1 [K02804; EC 2.7.1.193]
ptsN (NCTC12003_03240): nitrogen PTS system EIIA component [K02806; EC 2.7.1.-]
NCTC12003_02854: PTS system EIIBC component SA0186 [K02810; EC 2.7.1.211]
ulaC_1 (NCTC12003_00032): Ascorbate-specific phosphotransferase enzyme IIA component [K02821; EC 2.7.1.194]
ulaC_2 (NCTC12003_02395): Ascorbate-specific phosphotransferase enzyme IIA component [K02821; EC 2.7.1.194]
ulaA_1 (NCTC12003_00033): Ascorbate-specific PTS system EIIC component [K02822, K03475; EC 2.7.1.194]
ulaB (NCTC12003_02396): Ascorbate-specific phosphotransferase enzyme IIB component [K02822; EC 2.7.1.194]
ulaA_2 (NCTC12003_02397): Ascorbate-specific PTS system EIIC component [K03475]
ptsI_1 (NCTC12003_01471): phosphoenolpyruvate-protein phosphotransferase (PTS system enzyme I) [K08483; EC 2.7.3.9]
ptsI_2 (NCTC12003_03095): phosphotransferase system, enzyme I, PtsP [K08484; EC 2.7.3.9]
ptsO (NCTC12003_03242): phosphocarrier protein NPr [K08485]
fruB_1 (NCTC12003_01108): multiphosphoryl transfer protein [K11183; EC 2.7.1.202]
murP (NCTC12003_00368): EIIBC-MurNAc [K11192; EC 2.7.1.192]
